# Lysine degradation - Galleria mellonella (greater wax moth)
KEGG pathway gmw00310
Organism: Galleria mellonella (greater wax moth) (Eukaryotes > Animals > Insects > Lepidoptera)
Projected from a reference pathway through KEGG orthologs, so not all of it need apply to this organism.
Only part of this genome's gene assignments is listed here.
Class: Metabolism > Amino acid metabolism

[Lysine degradation, lysine => saccharopine => acetoacetyl-CoA (module M00032, complete in this genome)]
(1) L-Lysine => N6-(L-1,3-Dicarboxypropyl)-L-lysine. N6-(L-1,3-Dicarboxypropyl)-L-lysine + NADP+ + H2O <=> L-Lysine + 2-Oxoglutarate + NADPH + H+ (R00716, EC 1.5.1.8). Catalysed by alpha-aminoadipic semialdehyde synthase: LKRSDH (113512405).
(2) N6-(L-1,3-Dicarboxypropyl)-L-lysine <=> L-2-Aminoadipate 6-semialdehyde. N6-(L-1,3-Dicarboxypropyl)-L-lysine + NAD+ + H2O <=> L-Glutamate + L-2-Aminoadipate 6-semialdehyde + NADH + H+ (R02313, EC 1.5.1.9). Catalysed by alpha-aminoadipic semialdehyde synthase: LKRSDH.
(3) L-2-Aminoadipate 6-semialdehyde => L-2-Aminoadipate. L-2-Aminoadipate 6-semialdehyde + NAD+ + H2O <=> L-2-Aminoadipate + NADH + H+ (R03102, EC 1.2.1.31). Catalysed by aldehyde dehydrogenase family 7 member A1: Aldh7A1 (113517218). Alternatively: L-2-Aminoadipate 6-semialdehyde + NADP+ + H2O <=> L-2-Aminoadipate + NADPH + H+ (R03103, EC 1.2.1.31). Catalysed by aldehyde dehydrogenase family 7 member A1: Aldh7A1.
(4) L-2-Aminoadipate <=> 2-Oxoadipate. L-2-Aminoadipate + 2-Oxoglutarate <=> 2-Oxoadipate + L-Glutamate (R01939, EC 2.6.1.39). Catalysed by kynurenine/2-aminoadipate aminotransferase: 113519294.
(5) 2-Oxoadipate + Enzyme N6-(lipoyl)lysine => [Dihydrolipoyllysine-residue succinyltransferase] S-glutaryldihydrolipoyllysine. 2-Oxoadipate + Enzyme N6-(lipoyl)lysine <=> [Dihydrolipoyllysine-residue succinyltransferase] S-glutaryldihydrolipoyllysine + CO2 (R01940, EC 1.2.4.-). Catalysed by 2-oxoadipate dehydrogenase E1 component: 113518006. Alternatively: 2-Oxoadipate + Thiamin diphosphate <=> 4-Carboxy-1-hydroxybutyryl-ThPP + CO2 (R13166, EC 1.2.4.-). Catalysed by 2-oxoadipate dehydrogenase E1 component: 113518006. Then: 4-Carboxy-1-hydroxybutyryl-ThPP + Enzyme N6-(lipoyl)lysine <=> [Dihydrolipoyllysine-residue succinyltransferase] S-glutaryldihydrolipoyllysine + Thiamin diphosphate (R13167, EC 1.2.4.-). Catalysed by 2-oxoadipate dehydrogenase E1 component: 113518006.
(6) [Dihydrolipoyllysine-residue succinyltransferase] S-glutaryldihydrolipoyllysine => Glutaryl-CoA. Reaction R02571.
Alternative to steps 5-6: 2-Oxoadipate => Glutaryl-CoA. 2-Oxoadipate + CoA + NAD+ <=> Glutaryl-CoA + CO2 + NADH + H+ (R01933, EC 1.2.1.-). Catalysed by dihydrolipoyl dehydrogenase: DLDH (113511862); 2-oxoadipate dehydrogenase E1 component: 113518006.
(7) New starting compound: Enzyme N6-(dihydrolipoyl)lysine => Enzyme N6-(lipoyl)lysine. Enzyme N6-(dihydrolipoyl)lysine + NAD+ <=> Enzyme N6-(lipoyl)lysine + NADH + H+ (R07618, EC 1.8.1.4). Catalysed by dihydrolipoyl dehydrogenase: DLDH.
(8) From the product of step 6: Glutaryl-CoA => Crotonoyl-CoA. Glutaryl-CoA + Electron-transferring flavoprotein <=> Crotonoyl-CoA + Reduced electron-transferring flavoprotein + CO2 (R02488, EC 1.3.8.6). Catalysed by glutaryl-CoA dehydrogenase: 113520629.
(9) Crotonoyl-CoA => (S)-3-Hydroxybutanoyl-CoA. (S)-3-Hydroxybutanoyl-CoA <=> Crotonoyl-CoA + H2O (R03026, EC 4.2.1.17). Catalysed by enoyl-CoA hydratase: Echs1 (113517980); enoyl-CoA hydratase / long-chain 3-hydroxyacyl-CoA dehydrogenase: Mtpalpha (113516862).
(10) (S)-3-Hydroxybutanoyl-CoA <=> Acetoacetyl-CoA. Reaction R01975.

[Further reactions]
Acetoacetyl-CoA => Acetyl-CoA. 2 Acetyl-CoA <=> CoA + Acetoacetyl-CoA (R00238, EC 2.3.1.9). Catalysed by acetyl-CoA C-acetyltransferase: Acat1 (113515869).
Protein lysine => Procollagen 5-hydroxy-L-lysine. Protein lysine + 2-Oxoglutarate + Oxygen <=> Procollagen 5-hydroxy-L-lysine + Succinate + CO2 (R03376, EC 1.14.11.4). Catalysed by procollagen-lysine,2-oxoglutarate 5-dioxygenase, invertebrate: Plod (113519166).
Procollagen 5-hydroxy-L-lysine => 5-(D-Galactosyloxy)-L-lysine-procollagen. UDP-alpha-D-galactose + Procollagen 5-hydroxy-L-lysine <=> UDP + 5-(D-Galactosyloxy)-L-lysine-procollagen (R03380, EC 2.4.1.50). Catalysed by collagen beta-1,O-galactosyltransferase: Cap-d3 (113520017).
L-Hydroxylysine => 5-Phosphooxy-L-lysine. GTP + L-Hydroxylysine <=> GDP + 5-Phosphooxy-L-lysine (R03378, EC 2.7.1.81). Catalysed by hydroxylysine kinase: 113509413.
Protein lysine => Protein N6-methyl-L-lysine. Protein lysine + S-Adenosyl-L-methionine <=> Protein N6-methyl-L-lysine + S-Adenosyl-L-homocysteine (R03875, EC 2.1.1.354, 2.1.1.355, 2.1.1.356, 2.1.1.357, 2.1.1.359, 2.1.1.360, 2.1.1.361, 2.1.1.367). Catalysed by [histone H3]-lysine9 N-methyltransferase (ecotropic virus integration site 1 protein): 113516004; [histone H3]-lysine4 N-trimethyltransferase ASH1L: ash1 (113510664); [histone H3]-lysine4 N-trimethyltransferase MLL1: trx (113520307); [histone H3]-lysine4 N-trimethyltransferase MLL3: 113515648; [histone H3]-lysine4 N-trimethyltransferase MLL5: upSET (113511814); [histone H3]-lysine9 N-trimethyltransferase SUV39H: Eif2g (113509599); [histone H3]-lysine9 N-trimethyltransferase EHMT: G9a (113522885); [histone H3]-lysine4 N-trimethyltransferase SETD1: Set1 (113515208); [histone H3]-lysine36 N-trimethyltransferase: Set2 (113516376); [histone H3]-lysine4/36 N-trimethyltransferase SMYD: Smyd3 (113522479); [histone H3]-lysine79 N-trimethyltransferase: gpp (113518087); [histone H4]-lysine20 N-methyltransferase SETD8: Set8 (113515025); [histone H3]-lysine27 N-trimethyltransferase EZH2: E(z) (113513556); [histone H3]-lysine36 N-dimethyltransferase SETMAR: 128201189; [histone H3]-lysine36 N-dimethyltransferase NSD1: 113514497.
Protein N6-methyl-L-lysine => Protein N6,N6-dimethyl-L-lysine. S-Adenosyl-L-methionine + Protein N6-methyl-L-lysine <=> S-Adenosyl-L-homocysteine + Protein N6,N6-dimethyl-L-lysine (R04866, EC 2.1.1.354, 2.1.1.355, 2.1.1.356, 2.1.1.357, 2.1.1.359, 2.1.1.360, 2.1.1.362). Catalysed by [histone H3]-lysine4 N-trimethyltransferase ASH1L: ash1; [histone H3]-lysine4 N-trimethyltransferase MLL1: trx; [histone H3]-lysine4 N-trimethyltransferase MLL3: 113515648; [histone H3]-lysine4 N-trimethyltransferase MLL5: upSET; [histone H3]-lysine9 N-trimethyltransferase SUV39H: Eif2g; [histone H3]-lysine9 N-trimethyltransferase EHMT: G9a; [histone H3]-lysine4 N-trimethyltransferase SETD1: Set1; [histone H3]-lysine36 N-trimethyltransferase: Set2; [histone H3]-lysine4/36 N-trimethyltransferase SMYD: Smyd3; [histone H3]-lysine79 N-trimethyltransferase: gpp; [histone H4]-N-methyl-L-lysine20 N-methyltransferase: Hmt4-20 (113523416); [histone H3]-lysine27 N-trimethyltransferase EZH2: E(z); [histone H3]-lysine36 N-dimethyltransferase SETMAR: 128201189; [histone H3]-lysine36 N-dimethyltransferase NSD1: 113514497.
Protein N6,N6-dimethyl-L-lysine => Protein N6,N6,N6-trimethyl-L-lysine. S-Adenosyl-L-methionine + Protein N6,N6-dimethyl-L-lysine <=> S-Adenosyl-L-homocysteine + Protein N6,N6,N6-trimethyl-L-lysine (R04867, EC 2.1.1.354, 2.1.1.355, 2.1.1.356, 2.1.1.359, 2.1.1.360, 2.1.1.366). Catalysed by [histone H3]-lysine4 N-trimethyltransferase ASH1L: ash1; [histone H3]-lysine4 N-trimethyltransferase MLL1: trx; [histone H3]-lysine4 N-trimethyltransferase MLL3: 113515648; [histone H3]-lysine4 N-trimethyltransferase MLL5: upSET; [histone H3]-lysine9 N-trimethyltransferase SUV39H: Eif2g; [histone H3]-lysine9 N-trimethyltransferase EHMT: G9a; [histone H3]-N6,N6-dimethyl-lysine9 N-methyltransferase: egg (113514571); [histone H3]-lysine4 N-trimethyltransferase SETD1: Set1; [histone H3]-lysine36 N-trimethyltransferase: Set2; [histone H3]-lysine4/36 N-trimethyltransferase SMYD: Smyd3; [histone H3]-lysine79 N-trimethyltransferase: gpp; [histone H3]-lysine27 N-trimethyltransferase EZH2: E(z); [histone H3]-lysine36 N-dimethyltransferase NSD1: 113514497.
N6,N6,N6-Trimethyl-L-lysine => (3S)-3-Hydroxy-N6,N6,N6-trimethyl-L-lysine. N6,N6,N6-Trimethyl-L-lysine + 2-Oxoglutarate + Oxygen <=> (3S)-3-Hydroxy-N6,N6,N6-trimethyl-L-lysine + Succinate + CO2 (R03451, EC 1.14.11.8). Catalysed by trimethyllysine dioxygenase: Tmlh (113509298).
4-Trimethylammoniobutanal => 4-Trimethylammoniobutanoate. 4-Trimethylammoniobutanal + NAD+ + H2O <=> 4-Trimethylammoniobutanoate + NADH + H+ (R03283, EC 1.2.1.3). Catalysed by aldehyde dehydrogenase (NAD+): Aldh (113510344), Aldh-III (113521741); aldehyde dehydrogenase family 7 member A1: Aldh7A1.
4-Trimethylammoniobutanoate => Carnitine. 4-Trimethylammoniobutanoate + 2-Oxoglutarate + Oxygen <=> Carnitine + Succinate + CO2 (R02397, EC 1.14.11.1). Catalysed by gamma-butyrobetaine dioxygenase: 113510172.

[Modules complete in this genome]
Lysine degradation, lysine => saccharopine => acetoacetyl-CoA (M00032)
